# RNA biosynthesis > transcriptional regulation > GRF-GIF transcription factor complex > cofactor component GIF

Organism: Tripterygium wilfordii
Source: MapMan bin assignment (PLAZA 5.0)

Genes assigned to this bin (8):
TWI12G0628 TWI14G1290 TWI31G0504 TWI32G1287 TWI56G0132 TWI56G1137 TWI59G0773 TWI63G0621

Identifier: 15.5.50.2
Parent bin: RNA biosynthesis > transcriptional regulation > GRF-GIF transcription factor complex
